Pathway: Lipopolysaccharide biosynthesis - Methylococcus geothermalis
KEGG pathway metu00540
Organism: Methylococcus geothermalis (Prokaryotes > Bacteria > other Gammaproteobacteria > Methylococcus)
The steps and any description are KEGG's general ones. This genome's genes are matched to them by orthology.
Class: Metabolism > Glycan biosynthesis and metabolism

Lipopolysaccharide (LPS) is the major component of the outer membrane of Gram-negative bacteria consisting of three domains: a hydrophobic anchor called lipid A, a non-repeating core oligosaccharide (OS) and a repetitive glycan polymer called O-antigen or O-polysaccharide (O-PS). The enzymes for the biosynthesis of lipid A are well conserved among Gram-negative bacterial species. The core OS connecting lipid A with O-antigen is divided into inner and outer parts. Five core types, K-12 and R1-R4, are identified in Escherichia coli, with the common inner part composed of Kdo (ketodeoxyoctulosonic acid) and Hep (heptose) residues and the outer part made of various sugar residues. O-antigen is the most variable part used for serotyping of pathogenic Escherichia coli, where about 170 types are known. All three domains are involved in toxicity, pathogenicity, antimicrobial resistance and other activities.

## KDO2-lipid A biosynthesis, Raetz pathway, LpxL-LpxM type (module M00060, partly present)
1. UDP-N-acetyl-alpha-D-glucosamine => UDP-3-O-(3-hydroxytetradecanoyl)-N-acetylglucosamine. (3R)-3-Hydroxytetradecanoyl-[acyl-carrier protein] + UDP-N-acetyl-alpha-D-glucosamine <=> Acyl-carrier protein + UDP-3-O-(3-hydroxytetradecanoyl)-N-acetylglucosamine (R04567, EC 2.3.1.129). Catalysed by UDP-N-acetylglucosamine acyltransferase: lpxA (GNH96_01440), lpxA (GNH96_05695).
2. UDP-3-O-(3-hydroxytetradecanoyl)-N-acetylglucosamine => UDP-3-O-(3-hydroxytetradecanoyl)-D-glucosamine. UDP-3-O-(3-hydroxytetradecanoyl)-N-acetylglucosamine + H2O <=> UDP-3-O-(3-hydroxytetradecanoyl)-D-glucosamine + Acetate (R04587, EC 3.5.1.108). Catalysed by UDP-3-O-[3-hydroxymyristoyl] N-acetylglucosamine deacetylase: GNH96_05805.
3. UDP-3-O-(3-hydroxytetradecanoyl)-D-glucosamine => UDP-2,3-bis(3-hydroxytetradecanoyl)glucosamine. UDP-3-O-(3-hydroxytetradecanoyl)-D-glucosamine + (3R)-3-Hydroxytetradecanoyl-[acyl-carrier protein] <=> UDP-2,3-bis(3-hydroxytetradecanoyl)glucosamine + Acyl-carrier protein (R04550, EC 2.3.1.191). Catalysed by UDP-3-O-[3-hydroxymyristoyl] glucosamine N-acyltransferase: lpxD (GNH96_05060).
4. UDP-2,3-bis(3-hydroxytetradecanoyl)glucosamine => Lipid X. UDP-2,3-bis(3-hydroxytetradecanoyl)glucosamine + H2O <=> UMP + Lipid X (R04549, EC 3.6.1.54). Catalysed by UDP-2,3-diacylglucosamine hydrolase: GNH96_11115.
5. UDP-2,3-bis(3-hydroxytetradecanoyl)glucosamine + Lipid X => Lipid A disaccharide. UDP-2,3-bis(3-hydroxytetradecanoyl)glucosamine + Lipid X <=> UDP + Lipid A disaccharide (R04606, EC 2.4.1.182). Catalysed by lipid-A-disaccharide synthase: lpxB (GNH96_01425).
6. Lipid A disaccharide => 2,3,2'3'-Tetrakis(3-hydroxytetradecanoyl)-D-glucosaminyl-1,6-beta-D-glucosamine 1,4'-bisphosphate. ATP + Lipid A disaccharide <=> ADP + 2,3,2'3'-Tetrakis(3-hydroxytetradecanoyl)-D-glucosaminyl-1,6-beta-D-glucosamine 1,4'-bisphosphate (R04657, EC 2.7.1.130). Catalysed by tetraacyldisaccharide 4'-kinase: GNH96_15010.
7. 2,3,2'3'-Tetrakis(3-hydroxytetradecanoyl)-D-glucosaminyl-1,6-beta-D-glucosamine 1,4'-bisphosphate => 3-Deoxy-D-manno-octulosonyl-lipid IV(A). 2,3,2'3'-Tetrakis(3-hydroxytetradecanoyl)-D-glucosaminyl-1,6-beta-D-glucosamine 1,4'-bisphosphate + CMP-3-deoxy-D-manno-octulosonate <=> 3-Deoxy-D-manno-octulosonyl-lipid IV(A) + CMP (R04658, EC 2.4.99.12). Catalysed by 3-deoxy-D-manno-octulosonic-acid transferase: GNH96_06980.
8. 3-Deoxy-D-manno-octulosonyl-lipid IV(A) => KDO2-lipid IVA. 3-Deoxy-D-manno-octulosonyl-lipid IV(A) + CMP-3-deoxy-D-manno-octulosonate <=> KDO2-lipid IVA + CMP (R05074, EC 2.4.99.13). Catalysed by 3-deoxy-D-manno-octulosonic-acid transferase: GNH96_06980.
9. KDO2-lipid IVA => Lauroyl-KDO2-lipid IV(A). Reaction R05146. No gene is listed for this step.
10. Lauroyl-KDO2-lipid IV(A) => KDO2-lipid A. Reaction R05075. No gene is listed for this step.

## Further reactions
D-Arabinose 5-phosphate => 3-Deoxy-D-manno-octulosonate 8-phosphate. 3-Deoxy-D-manno-octulosonate 8-phosphate + Orthophosphate <=> Phosphoenolpyruvate + D-Arabinose 5-phosphate + H2O (R03254, EC 2.5.1.55). Catalysed by 2-dehydro-3-deoxyphosphooctonate aldolase (KDO 8-P synthase): kdsA (GNH96_15575).
3-Deoxy-D-manno-octulosonate 8-phosphate => 3-Deoxy-D-manno-octulosonate. 3-Deoxy-D-manno-octulosonate 8-phosphate + H2O <=> 3-Deoxy-D-manno-octulosonate + Orthophosphate (R03350, EC 3.1.3.45). Catalysed by 3-deoxy-D-manno-octulosonate 8-phosphate phosphatase (KDO 8-P phosphatase): GNH96_14240.
3-Deoxy-D-manno-octulosonate => CMP-3-deoxy-D-manno-octulosonate. CTP + 3-Deoxy-D-manno-octulosonate <=> Diphosphate + CMP-3-deoxy-D-manno-octulosonate (R03351, EC 2.7.7.38). Catalysed by 3-deoxy-manno-octulosonate cytidylyltransferase (CMP-KDO synthetase): kdsB (GNH96_15000).
Sedoheptulose 7-phosphate <=> D-glycero-beta-D-manno-Heptose 7-phosphate (R05645, EC 5.3.1.28). Catalysed by D-sedoheptulose 7-phosphate isomerase: GNH96_00870.
D-glycero-beta-D-manno-Heptose 7-phosphate => D-glycero-beta-D-manno-Heptose 1,7-bisphosphate. ATP + D-glycero-beta-D-manno-Heptose 7-phosphate <=> ADP + D-glycero-beta-D-manno-Heptose 1,7-bisphosphate (R05646, EC 2.7.1.167). Catalysed by D-beta-D-heptose 7-phosphate kinase / D-beta-D-heptose 1-phosphate adenosyltransferase: hldE (GNH96_10445).
D-glycero-beta-D-manno-Heptose 1,7-bisphosphate => D-glycero-beta-D-manno-Heptose 1-phosphate. D-glycero-beta-D-manno-Heptose 1,7-bisphosphate + H2O <=> D-glycero-beta-D-manno-Heptose 1-phosphate + Orthophosphate (R05647, EC 3.1.3.82). Catalysed by D-glycero-D-manno-heptose 1,7-bisphosphate phosphatase: gmhB (GNH96_06890).
D-glycero-beta-D-manno-Heptose 1-phosphate => ADP-D-glycero-beta-D-manno-heptose. ATP + D-glycero-beta-D-manno-Heptose 1-phosphate <=> Diphosphate + ADP-D-glycero-beta-D-manno-heptose (R05644, EC 2.7.7.70). Catalysed by D-beta-D-heptose 7-phosphate kinase / D-beta-D-heptose 1-phosphate adenosyltransferase: hldE.
Sedoheptulose 7-phosphate <=> D-glycero-alpha-D-manno-Heptose 7-phosphate (R09769, EC 5.3.1.28). Catalysed by D-sedoheptulose 7-phosphate isomerase: GNH96_00870.
D-glycero-alpha-D-manno-Heptose 1,7-bisphosphate => D-glycero-alpha-D-manno-Heptose 1-phosphate. D-glycero-alpha-D-manno-Heptose 1,7-bisphosphate + H2O <=> D-glycero-alpha-D-manno-Heptose 1-phosphate + Orthophosphate (R09771, EC 3.1.3.83). Catalysed by D-glycero-D-manno-heptose 1,7-bisphosphate phosphatase: gmhB.
D-Arabinose 5-phosphate <=> D-Ribulose 5-phosphate (R01530, EC 5.3.1.13). Catalysed by arabinose-5-phosphate isomerase: GNH96_14235.
3-Deoxy-D-manno-octulosonyl-lipid IV(A) + CMP-3-deoxy-D-manno-octulosonate <=> Di[3-deoxy-D-manno-octulosonyl]-lipid IV(A) + CMP (R06285, EC 2.4.99.13). Catalysed by 3-deoxy-D-manno-octulosonic-acid transferase: GNH96_06980.

## Other genes on the map
GNH96_14150: glycosyltransferase family 9 protein [K02841; EC 2.4.99.23]

## Compounds on the reference map, across all species
UDP-N-acetyl-alpha-D-glucosamine; D-Ribulose 5-phosphate; Acyl-carrier protein; D-Arabinose 5-phosphate; 3-Deoxy-D-manno-octulosonate; Octadecanoyl-[acyl-carrier protein]; CMP-3-deoxy-D-manno-octulosonate; 3-Deoxy-D-manno-octulosonate 8-phosphate; UDP-2,3-bis(3-hydroxytetradecanoyl)glucosamine; UDP-3-O-(3-hydroxytetradecanoyl)-N-acetylglucosamine; Lipid X; 2,3,2'3'-Tetrakis(3-hydroxytetradecanoyl)-D-glucosaminyl-1,6-beta-D-glucosamine 1,4'-bisphosphate; Lipid A disaccharide; Dodecanoyl-[acyl-carrier protein]; Sedoheptulose 7-phosphate; Tetradecanoyl-[acp]; UDP-3-O-(3-hydroxytetradecanoyl)-D-glucosamine; 3-Deoxy-D-manno-octulosonyl-lipid IV(A); KDO2-lipid IVA; KDO2-lipid A; Lauroyl-KDO2-lipid IV(A); ADP-D-glycero-beta-D-manno-heptose; ADP-L-glycero-beta-D-manno-heptose; D-glycero-beta-D-manno-Heptose 7-phosphate; D-glycero-beta-D-manno-Heptose 1-phosphate; D-glycero-beta-D-manno-Heptose 1,7-bisphosphate; 4-O-Phospho-alpha-Kdo-(2->6)-lipid IVA; D-glycero-alpha-D-manno-Heptose 7-phosphate; D-glycero-alpha-D-manno-Heptose 1,7-bisphosphate; D-glycero-alpha-D-manno-Heptose 1-phosphate; GDP-D-glycero-alpha-D-manno-heptose; Lipid IIA; alpha-Kdo-(2->4)-alpha-Kdo-(2->6)-[4-P-L-Ara4N]-lipid A; (9Z)-Hexadec-9-enoyl-KDO2-lipid IV(A); KDO2-lipid A 1-diphosphate; PEtN-KDO2-lipid A; KDO2-lipid A 1-(2-aminoethyl diphosphate); KDO2-lipid A 1,4'-bis(2-aminoethyl diphosphate); Lipid IVB; Deacyl-lipid IVB; Deacyl-lipid IVA; H. pylori KDO2-lipid A; Palmitoleoyl-myristoyl-KDO2-lipid A; 3'-O-Deacylated KDO2-lipid A; C16-KDO2-lipid A; 1-Dephospho-KDO2-lipid A; 1-PEtN-KDO2-lipid A; 1-PEtN-KDO-lipid A; 4'-Dephosphorylated 1-PEtN-KDO-lipid A; H. pylori KDO-lipid A; Stearoyl-KDO2-lipid IVA; Lipid IIB; (S)-2-Hydroxymyristate-modified lipid A; H. pylori KDO2-lipid IVA

## Related pathways
Pentose phosphate pathway; Amino sugar and nucleotide sugar metabolism
